Organism: Pseudothauera hydrothermalis GD-2, genome GCF_003345255.1 (Betaproteobacteria); 13 of 16 orthologous groups of one pathway present.

- GltA, Citrate synthase (COG0372; EC 2.3.3.16): DIE29_RS07195 (WP_102041679.1, 431 aa)
- AcnA, Aconitase A (COG1048; EC 4.2.1.3): DIE29_RS07355 (WP_114649578.1, 902 aa)
- AcnB, Aconitase B (COG1049; EC 4.2.1.3): DIE29_RS07360 (WP_102041707.1, 865 aa)
- Icd, Isocitrate dehydrogenase (COG0538; EC 1.1.1.42): DIE29_RS04085 (WP_108079687.1, 414 aa)
- LeuB, Isocitrate dehydrogenase (COG0473; EC 1.1.1.42): DIE29_RS10235 (WP_102041192.1, 350 aa)
- SucA, 2-oxoglutarate dehydrogenase complex, dehydrogenase (E1) component (COG0567; EC 1.2.4.2): DIE29_RS07200 (WP_114650279.1, 951 aa)
- SucD, Succinyl-CoA synthetase, alpha subunit (COG0074; EC 6.2.1.5): DIE29_RS11240 (WP_102042419.1, 297 aa)
- SucC, Succinyl-CoA synthetase, beta subunit (COG0045; EC 6.2.1.5): DIE29_RS11245 (WP_114649929.1, 386 aa)
- SdhA, Succinate dehydrogenase, flavoprotein subunit (COG1053; EC 1.3.5.1): DIE29_RS07180 (WP_102041676.1, 597 aa)
- SdhB/FrdB, Succinate dehydrogenase, Fe-S protein subunit (COG0479; EC 1.3.5.1): DIE29_RS07185 (WP_102041677.1, 236 aa)
- TtdA, Fumarate hydratase class I, N-terminal domain (COG1951; EC 4.2.1.2): DIE29_RS05440 (WP_114649424.1, 510 aa)
- FumA, Fumarate hydratase class I, C-terminal domain (COG1838; EC 4.2.1.2): DIE29_RS05440 (WP_114649424.1, 510 aa)
- Mdh, Malate dehydrogenase (COG0039; EC 1.1.1.37): DIE29_RS07160 (WP_102041672.1, 330 aa)
Not found in this genome: IcdM (COG2838), FumC (COG0114), AllD (COG2055)

Pathway or system: TCA cycle.
